Transport, Outer Membrane Porin in Legionella wadsworthii DSM 21896 ATCC 33877
Subsystem of EMBL GEMs Legionella wadsworthii DSM 21896 ATCC 33877, a genome-scale metabolic model of Legionella wadsworthii DSM 21896 ATCC 33877. It holds 65 reactions and 2 genes.
The model file names no subsystems; reactions are grouped by the subsystem or pathway that their identifiers have in BiGG, VMH, KEGG or MetaCyc, so a group may be only a fragment of its pathway.

- L-alanine-D-glutamate-meso-2,6-diaminoheptanedioate [extracellular space] <-> L-alanine-D-glutamate-meso-2,6-diaminoheptanedioate [periplasm]. LalaDgluMdap (tripeptide) transport via diffusion (extracellular to periplasm), no gene assigned.
- Acetate [extracellular space] <-> Acetate [periplasm]. Acetate transport via diffusion (extracellular to periplasm), encoded by WP_031564458.1.
- Adenine [extracellular space] <-> Adenine [periplasm]. Adenine transport via diffusion (extracellular to periplasm), no gene assigned.
- D-Alanyl-D-alanine [extracellular space] <-> D-Alanyl-D-alanine [periplasm]. D-alanyl-D-alanine (DalaDala) transport via diffusion (extracellular to periplasm), no gene assigned.
- N-Acetyl-D-glucosamine(anhydrous)N-Acetylmuramic acid [extracellular space] <-> N-Acetyl-D-glucosamine(anhydrous)N-Acetylmuramic acid [periplasm]. GlcNAc-anhMurNAc transport via diffusion (extracellular to periplasm), no gene assigned.
- L-Asparagine [extracellular space] <-> L-Asparagine [periplasm]. L-asparagine transport via diffusion (extracellular to periplasm), no gene assigned.
- Arsenite [extracellular space] <-> Arsenite [periplasm]. Arsenite transport via diffusion (extracellular to periplasm), no gene assigned.
- Butyrate (n-C4:0) [extracellular space] <-> Butyrate (n-C4:0) [periplasm]. Butyrate transport via diffusion (extracellular to periplasm), encoded by WP_031564458.1.
- Calcium [extracellular space] <-> Calcium [periplasm]. Calcium (Ca+2) transport via diffusion (extracellular to periplasm) (EC 3.6.3.8), encoded by WP_031564458.1.
- Cadmium [extracellular space] <-> Cadmium [periplasm]. Cadmium (Cd+2) transport via diffusion (extracellular to periplasm), encoded by WP_031564458.1.
- Chloride [extracellular space] <-> Chloride [periplasm]. Chloride (Cl-1) transport via diffusion (extracellular to periplasm), encoded by WP_031564458.1.
- CO2 [extracellular space] <-> CO2 [periplasm]. CO2 transport via diffusion (extracellular to periplasm), encoded by WP_031564458.1.
- Co2+ [extracellular space] <-> Co2+ [periplasm]. Cobalt (Co+2) transport via diffusion (extracellular to periplasm), encoded by WP_031564458.1.
- Cu2+ [extracellular space] <-> Cu2+ [periplasm]. Copper (Cu+2) transport via diffusion (extracellular to periplasm), encoded by WP_031564458.1.
- Cu+ [extracellular space] <-> Cu+ [periplasm]. Copper (Cu+1) transport via diffusion (extracellular to periplasm), encoded by WP_031564458.1.
- L-Cysteine [extracellular space] <-> L-Cysteine [periplasm]. L-cysteine transport via diffusion (extracellular to periplasm), no gene assigned.
- D Arabinose [extracellular space] <-> D Arabinose [periplasm]. D-arabinose transport via diffusion (extracellular to periplasm), no gene assigned.
- Decanoate (n-C10:0) [extracellular space] <-> Decanoate (n-C10:0) [periplasm]. Decanoate transport via diffusion (extracellular to periplasm), no gene assigned.
- Ethanol [extracellular space] <-> Ethanol [periplasm]. Ethanol transport via diffusion (extracellular to periplasm), encoded by WP_031564458.1.
- Fe2+ [extracellular space] <-> Fe2+ [periplasm]. Iron (II) transport via diffusion (extracellular to periplasm), encoded by WP_031564458.1.
- Fe3+ [extracellular space] <-> Fe3+ [periplasm]. Iron (III) transport via diffusion (extracellular to periplasm), encoded by WP_031564458.1.
- Formate [extracellular space] <-> Formate [periplasm]. Formate transport via diffusion (extracellular to periplasm), encoded by WP_031564458.1.
- Fumarate [extracellular space] <-> Fumarate [periplasm]. Fumarate transport via diffusion (extracellular to periplasm), no gene assigned.
- Sn-Glycero-3-phosphocholine [extracellular space] <-> Sn-Glycero-3-phosphocholine [periplasm]. Glycero-3-phosphocholine transport via diffusion (extracellular to periplasm), no gene assigned.
- Sn-Glycero-3-phospho-1-inositol [extracellular space] <-> Sn-Glycero-3-phospho-1-inositol [periplasm]. Glycero-3-phospho-1-inositol transport via diffusion (extracellular to periplasm), no gene assigned.
- Glycerophosphoserine [extracellular space] <-> Glycerophosphoserine [periplasm]. Glycerophosphserine transport via diffusion (extracellular to periplasm), no gene assigned.
- Beta D-Galactose [extracellular space] <-> Beta D-Galactose [periplasm]. Beta D-galactose transport via diffusion (extracellular to periplasm), no gene assigned.
- D-Gluconate [extracellular space] <-> D-Gluconate [periplasm]. D-gluconate transport via diffusion (extracellular to periplasm), no gene assigned.
- D-Glucose [extracellular space] <-> D-Glucose [periplasm]. Glucose transport via diffusion (extracellular to periplasm), no gene assigned.
- D-Glucuronate [extracellular space] <-> D-Glucuronate [periplasm]. D-glucuronat transport via diffusion (extracellular to periplasm), encoded by WP_031564458.1.
- L-Glutamine [extracellular space] <-> L-Glutamine [periplasm]. L-glutamine transport via diffusion (extracellular to periplasm), no gene assigned.
- L-Glutamate [extracellular space] <-> L-Glutamate [periplasm]. L-glutamate transport via diffusion (extracellular to periplasm), no gene assigned.
- Glycerol 2-phosphate [extracellular space] <-> Glycerol 2-phosphate [periplasm]. Glycerol-2-phosphate transport via diffusion (extracellular to periplasm), no gene assigned.
- (R)-Glycerate [extracellular space] <-> (R)-Glycerate [periplasm]. D-glycerate transport via diffusion (extracellular to periplasm), no gene assigned.
- Glycerol [extracellular space] <-> Glycerol [periplasm]. Glycerol transport via diffusion (extracellular to periplasm), encoded by WP_031564458.1.
- Reduced glutathione [extracellular space] <-> Reduced glutathione [periplasm]. Glutathione transport via diffusion (extracellular to periplasm), no gene assigned.
- H2O [extracellular space] <-> H2O [periplasm]. H2O transport via diffusion (extracellular to periplasm), encoded by WP_031564458.1 or WP_031564897.1 (can also be spontaneous).
- H2 [extracellular space] <-> H2 [periplasm]. Hydrogen transport via diffusion (extracellular to periplasm), encoded by WP_031564458.1.
- 3-hydroxycinnamic acid [extracellular space] <-> 3-hydroxycinnamic acid [periplasm]. 3-hydroxycinnamic acid transport via diffusion (extracellular to periplasm), no gene assigned.
- H+ [extracellular space] <-> H+ [periplasm]. Proton transport via diffusion (extracellular to periplasm), encoded by WP_031564458.1.
- Hexanoate (n-C6:0) [extracellular space] <-> Hexanoate (n-C6:0) [periplasm]. Hexanoate transport via diffusion (extracellular to periplasm), no gene assigned.
- Hypoxanthine [extracellular space] <-> Hypoxanthine [periplasm]. Hypoxanthine transport via diffusion (extracellular to periplasm), encoded by WP_031564458.1.
- L-Isoleucine [extracellular space] <-> L-Isoleucine [periplasm]. L-isoleucine transport via diffusion (extracellular to periplasm), encoded by WP_031564458.1.
- Potassium [extracellular space] <-> Potassium [periplasm]. Potassium transport via diffusion (extracellular to periplasm), encoded by WP_031564458.1.
- L-Leucine [extracellular space] <-> L-Leucine [periplasm]. L-leucine transport via diffusion (extracellular to periplasm), encoded by WP_031564458.1.
- L-Lysine [extracellular space] <-> L-Lysine [periplasm]. L-lysine transport via diffusion (extracellular to periplasm), encoded by WP_031564458.1.
- Methanol [extracellular space] <-> Methanol [periplasm]. Methanol transport via diffusion (extracellular to periplasm), encoded by WP_031564458.1.
- Magnesium [extracellular space] <-> Magnesium [periplasm]. Magnesium (Mg+2) transport via diffusion (extracellular to periplasm), encoded by WP_031564458.1.
- Mn2+ [extracellular space] <-> Mn2+ [periplasm]. Manganese (Mn+2) transport via diffusion (extracellular to periplasm), encoded by WP_031564458.1.
- Nitrous oxide [extracellular space] <-> Nitrous oxide [periplasm]. Nitrious oxide transport via diffusion (extracellular to periplasm), no gene assigned.
- Sodium [extracellular space] <-> Sodium [periplasm]. Sodium transport via diffusion (extracellular to periplasm), encoded by WP_031564458.1.
- Ammonium [extracellular space] <-> Ammonium [periplasm]. Ammonia transport via diffusion (extracellular to periplasm), encoded by WP_031564458.1 (can also be spontaneous).
- Nickel [extracellular space] <-> Nickel [periplasm]. Nickel transport via diffusion (extracellular to periplasm), encoded by WP_031564458.1.
- Nitrite [extracellular space] <-> Nitrite [periplasm]. Nitrite transport via diffusion (extracellular to periplasm), encoded by WP_031564458.1.
- Nitrate [extracellular space] <-> Nitrate [periplasm]. Nitrate transport via diffusion (extracellular to periplasm), encoded by WP_031564458.1.
- Oxaloacetate [extracellular space] <-> Oxaloacetate [periplasm]. Oxaloacetate transport via diffusion extracellular to periplasm (EC 5.3.2.2), no gene assigned.
- Octanoate (n-C8:0) [extracellular space] <-> Octanoate (n-C8:0) [periplasm]. Octanoate transport via diffusion (extracellular to periplasm), no gene assigned.
- Orotate [extracellular space] <-> Orotate [periplasm]. Orotate transport via diffusion (extracellular to periplasm), no gene assigned.
- Phosphate [extracellular space] <-> Phosphate [periplasm]. Phosphate transport via diffusion (extracellular to periplasm), encoded by WP_031564458.1.
- Propionate (n-C3:0) [extracellular space] <-> Propionate (n-C3:0) [periplasm]. Propionate transport via diffusion, encoded by WP_031564458.1.
- L-Prolinylglycine [extracellular space] <-> L-Prolinylglycine [periplasm]. L-Prolinylglycine transport via diffusion (extracellular to periplasm), no gene assigned.
- Pyruvate [extracellular space] <-> Pyruvate [periplasm]. Pyruvate transport via diffusion (extracellular to periplasm), encoded by WP_031564458.1.
- Shikimate [extracellular space] <-> Shikimate [periplasm]. Shikimate transport via diffusion (extracellular to periplasm), no gene assigned.
- Sulfate [extracellular space] <-> Sulfate [periplasm]. Sulfate transport via diffusion (extracellular to periplasm), encoded by WP_031564458.1.
- Zinc [extracellular space] <-> Zinc [periplasm]. Zinc (Zn+2) transport via diffusion (extracellular to periplasm), encoded by WP_031564458.1.

Genes: WP_031564458.1, WP_031564897.1